Vesicle trafficking > exocytic trafficking > Exocyst complex > component SEC5
Asparagus officinalis, MapMan bin assignment (PLAZA 5.0)

Identifier: 22.5.1.3
Parent bin: Vesicle trafficking > exocytic trafficking > Exocyst complex

Genes assigned to this bin (1):
- evm.TU.AsparagusV1_Unassigned.597.V1.1
